Alanine, aspartate and glutamate metabolism - Pyrococcus kukulkanii
KEGG pathway pyc00250
Organism: Pyrococcus kukulkanii (Prokaryotes > Archaea > Methanobacteriota > Pyrococcus)
Genes are placed on KEGG's reference pathway by orthology. The organism may not use every step.
Only part of this genome's gene assignments is listed here.
Class: Metabolism > Amino acid metabolism

Reactions:
  L-Glutamine => Ammonia + L-Glutamate. L-Glutamine + H2O <=> L-Glutamate + Ammonia (R00256, EC 3.5.1.2). Catalysed by phosphoribosylformylglycinamidine synthase subunit PurQ / glutaminase: TQ32_00845.
  L-Glutamine => D-Glucosamine 6-phosphate. L-Glutamine + D-Fructose 6-phosphate <=> L-Glutamate + D-Glucosamine 6-phosphate (R00768, EC 2.6.1.16). Catalysed by glutamine---fructose-6-phosphate transaminase (isomerizing): TQ32_00630, TQ32_01575, TQ32_05320.
  L-Glutamine => 5-Phosphoribosylamine. 5-Phosphoribosylamine + Diphosphate + L-Glutamate <=> L-Glutamine + 5-Phospho-alpha-D-ribose 1-diphosphate + H2O (R01072, EC 2.4.2.14). Catalysed by amidophosphoribosyltransferase: TQ32_00605.
  L-Aspartate <=> Oxaloacetate. L-Aspartate + 2-Oxoglutarate <=> Oxaloacetate + L-Glutamate (R00355, EC 2.6.1.1). Catalysed by aspartate aminotransferase: TQ32_03330.
  L-Asparagine => L-Aspartate. L-Asparagine + H2O <=> L-Aspartate + Ammonia (R00485, EC 3.5.1.1). Catalysed by L-asparaginase / beta-aspartyl-peptidase: TQ32_00555.
  L-Aspartate <=> D-Aspartate (R00491, EC 5.1.1.13). Catalysed by aspartate racemase: TQ32_04800.
  L-Aspartate <=> L-Asparagine. ATP + L-Aspartate + L-Glutamine + H2O <=> AMP + Diphosphate + L-Asparagine + L-Glutamate (R00578, EC 6.3.5.4). Catalysed by asparagine synthase (glutamine-hydrolysing): TQ32_04420.
  L-Aspartate => N6-(1,2-Dicarboxyethyl)-AMP. GTP + IMP + L-Aspartate <=> GDP + Orthophosphate + N6-(1,2-Dicarboxyethyl)-AMP (R01135, EC 6.3.4.4). Catalysed by adenylosuccinate synthase: TQ32_02100.
  N6-(1,2-Dicarboxyethyl)-AMP => Fumarate. N6-(1,2-Dicarboxyethyl)-AMP <=> Fumarate + AMP (R01083, EC 4.3.2.2). Catalysed by adenylosuccinate lyase: TQ32_04070.
